Selenocysteinyl-tRNA(Sec) biosynthesis in Persephonella marina EX-H1

Class: Aminoacyl-tRNA biosynthesis. Proteins placed by automatic annotation (unreviewed entries).

Sub-pathway: L-seryl-tRNA(Sec) from L-serine and tRNA(Sec)
Step 1 of 1: serine--tRNA ligase (EC 6.1.1.11). Genes: serS (PERMA_1558, C0QRM9)
  tRNA(Ser) + L-serine + ATP = L-seryl-tRNA(Ser) + AMP + diphosphate + H(+) [RHEA:12292]
  tRNA(Sec) + L-serine + ATP = L-seryl-tRNA(Sec) + AMP + diphosphate + H(+) [RHEA:42580]
